MapMan bin: Photosynthesis > photophosphorylation > photosystem II > PS-II complex > component PsbX
Species: Triticum turgidum
Database: MapMan bin assignment (PLAZA 5.0)
Identifier: 1.1.1.2.12
Parent bin: Photosynthesis > photophosphorylation > photosystem II > PS-II complex

Genes assigned to this bin (2):
- TRITD2Bv1G039490
- TRITD2Av1G029940
